Focal adhesion - Neomonachus schauinslandi (Hawaiian monk seal)
KEGG pathway nsu04510
Organism: Neomonachus schauinslandi (Hawaiian monk seal) (Eukaryotes > Animals > Mammals > Carnivora)
Derived from the reference map by orthology, which does not show that the pathway is active here.
Class: Cellular Processes > Cellular community - eukaryotes

Cell-matrix adhesions play essential roles in important biological processes including cell motility, cell proliferation, cell differentiation, regulation of gene expression and cell survival. At the cell-extracellular matrix contact points, specialized structures are formed and termed focal adhesions, where bundles of actin filaments are anchored to transmembrane receptors of the integrin family through a multi-molecular complex of junctional plaque proteins. Some of the constituents of focal adhesions participate in the structural link between membrane receptors and the actin cytoskeleton, while others are signalling molecules, including different protein kinases and phosphatases, their substrates, and various adapter proteins. Integrin signaling is dependent upon the non-receptor tyrosine kinase activities of the FAK and src proteins as well as the adaptor protein functions of FAK, src and Shc to initiate downstream signaling events. These signalling events culminate in reorganization of the actin cytoskeleton; a prerequisite for changes in cell shape and motility, and gene expression. Similar morphological alterations and modulation of gene expression are initiated by the binding of growth factors to their respective receptors, emphasizing the considerable crosstalk between adhesion- and growth factor-mediated signalling.

Interactions and regulation (reference wiring, genes placed by orthology):
  Key: -> activation, -| inhibition, => induced expression, =| repressed expression, --- binding, -+- dissociation, ..> indirect effect, -/- lost interaction, ... state change.
  VWF group (VWF, THBS1, THBS3, COMP, THBS2, THBS4, LAMC1, LAMB1, LAMA1, LAMA2, FN1, COL1A2, COL1A1, COL2A1, COL4A6, COL4A5, COL4A4, COL4A3, COL4A1, COL4A2, COL6A6, COL6A5, COL6A3, COL6A1, COL6A2, COL9A2, COL9A1, LAMA5, LAMA3, LAMA4, LAMB2, LAMB3, LAMB4, LAMC2, LAMC3, CHAD, RELN, SPP1, VTN, TNR, TNN, TNC, TNXB, IBSP, 110570658 [COL6A]) -> the complex of ITGB1 group (ITGB1, ITGB3, ITGB4, ITGB5, ITGB6, ITGB7, ITGB8) + ITGA2B group (ITGA2B, ITGA1, ITGA2, ITGA3, ITGA4, ITGA5, ITGA6, ITGAV, ITGA7, ITGA8, ITGA9, ITGA10, ITGA11)
  FLNA/FLNB --- the complex of ITGB1 group + ITGA2B group
  ZYX --- ACTN1/ACTN4; ACTB/ACTG1
  ACTN1/ACTN4 --- the complex of ITGB1 group + ITGA2B group
  VASP --- the complex of ITGB1 group + ITGA2B group; ACTB/ACTG1
  EMP2 --- ITGB1 group
  ITGB1 group --- CAV1/CAV2/CAV3; PRKCA/PRKCB/PRKCG
  ITGB1 group -> SRC; PTK2
  CAV1/CAV2/CAV3 -> FYN
  FYN -> SHC1 group (SHC1, SHC2, SHC3, SHC4) (phosphorylation)
  SHC1 group -> GRB2
  GRB2 -> SOS1/SOS2
  SOS1/SOS2 -> HRAS/123323805 [HRAS]
  HRAS/123323805 [HRAS] -> PIK3CB group (PIK3CB, PIK3CD, PIK3CA, PIK3R2, PIK3R1, 110575009 [PIK3R1_2_3]); RAF1
  PIK3CB group is linked to ILK, PDPK1, AKT1/AKT3/AKT2 and VAV3/VAV2/VAV1 via Phosphatidylinositol-3,4,5-trisphosphate
  PDPK1 phosphorylates AKT1/AKT3/AKT2
  AKT1/AKT3/AKT2 -| GSK3B (phosphorylation)
  GSK3B -| CTNNB1 (phosphorylation)
  CTNNB1 => CCND1/CCND2/CCND3
  ILK --- PXN
  ILK phosphorylates AKT1/AKT3/AKT2
  PXN --- the complex of ITGB1 group + ITGA2B group; VCL; PARVA/PARVB/PARVG
  PXN ..> ACTB/ACTG1
  PARVA/PARVB/PARVG --- the complex of ITGB1 group + ITGA2B group; ILK; ACTB/ACTG1
  VCL --- ACTN1/ACTN4; TLN1/TLN2; ACTB/ACTG1
  TLN1/TLN2 --- the complex of ITGB1 group + ITGA2B group
  VAV3/VAV2/VAV1 -> RAC1 group (RAC1, RAC2, RAC3, 110572663 [RAC1])
  RAC1 group -> PAK1 group (PAK1, PAK2, PAK3, PAK4, PAK5, PAK6)
  RAC1 group ..> MAPK9/MAPK8/MAPK10 (phosphorylation)
  RAC1 group -> ACTB/ACTG1 (indirect effect)
  PAK1 group phosphorylates RAF1 and MAP2K1
  PAK1 group -| MYLK2 group (MYLK2, MYLK, MYLK4, MYLK3) (phosphorylation)
  MYLK2 group -> MYL2 group (MYL2, MYL5, MYL7, MYL9, MYL10, MYL11, 110572597 [MYL12], 110576827 [MYL12], 110576828 [MYL12], 110587287 [MYL12]) (phosphorylation)
  MYL2 group -> ACTB/ACTG1
  RAF1 phosphorylates MAP2K1
  RAF1 -| BAD (phosphorylation)
  MAP2K1 phosphorylates MAPK1/MAPK3
  MAP2K1 -| BAD (phosphorylation)
  MAPK1/MAPK3 phosphorylates ELK1 and BCL2
  ELK1 => CCND1/CCND2/CCND3; BIRC3/BIRC2/XIAP
  MAPK9/MAPK8/MAPK10 phosphorylates JUN
  JUN => CCND1/CCND2/CCND3
  PRKCA/PRKCB/PRKCG -> PTK2 (phosphorylation)
  PTK2 -> PIK3CB group; GRB2
  PTK2 phosphorylates SRC, RASGRF1 and BCAR1
  PTK2 -> SHC1 group; PXN (phosphorylation)
  PTK2 ..> CAPN2
  RASGRF1 -> RHOA/110571294 [RHOA]
  RHOA/110571294 [RHOA] -> DIAPH1; ROCK1/ROCK2; PIP5K1A/PIP5K1B/PIP5K1C
  ROCK1/ROCK2 phosphorylates MYL2 group
  ROCK1/ROCK2 -| PPP1CA group (PPP1CA, PPP1CB, PPP1CC, PPP1R12A, PPP1R12B) (phosphorylation)
  PPP1CA group -| MYL2 group (dephosphorylation)
  DIAPH1 ..> ACTB/ACTG1
  PIP5K1A/PIP5K1B/PIP5K1C is linked to VCL and ACTB/ACTG1 via 1-Phosphatidyl-D-myo-inositol 4,5-bisphosphate
  SRC phosphorylates ARHGAP35/ARHGAP5
  ARHGAP35/ARHGAP5 -| RHOA/110571294 [RHOA]
  CAPN2 -| TLN1/TLN2
  BCAR1 -> CRKL/CRK
  CRKL/CRK -> DOCK1; RAPGEF1; PXN
  RAPGEF1 -> RAP1A/RAP1B
  RAP1A/RAP1B -> MAPK9/MAPK8/MAPK10; BRAF
  BRAF phosphorylates MAP2K1
  DOCK1 -> RAC1 group
  Phosphatidylinositol-3,4,5-trisphosphate -> ILK; PDPK1; AKT1/AKT3/AKT2
  CDC42/110577050 [CDC42]/123325993 [CDC42] -> PAK1 group
  CDC42/110577050 [CDC42]/123325993 [CDC42] -> ACTB/ACTG1; RAC1 group (indirect effect)
  EGF group (EGF, PDGFA, PDGFB, VEGFA, VEGFB, PGF, VEGFD, VEGFC, PDGFD, PDGFC, IGF1, HGF) -> EGFR group (EGFR, PDGFRA, ERBB2, IGF1R, PDGFRB, FLT1, FLT4, KDR, MET)
  EGFR group -> SHC1 group; PTK2; PIK3CB group
  EMP1 --- EGFR group

Genes:
  CTNNB1 (110569652): catenin beta-1 [K02105]
  ITGA9 (110569664): integrin alpha-9 [K06585]
  MYL5 (110569766): myosin light chain 5 [K12753]
  LAMA5 (110569873): laminin subunit alpha-5 [K06240]
  FLT1 (110570210): vascular endothelial growth factor receptor 1 [K05096; EC 2.7.10.1]
  ITGB3 (110570379): integrin beta-3 [K06493]
  PRKCA (110570410): protein kinase C alpha type [K02677; EC 2.7.11.13]
  COL4A6 (110570444): collagen alpha-6(IV) chain [K06237]
  COL4A5 (110570517): collagen alpha-5(IV) chain isoform X1 [K06237]
  PPP1R12A (110570596): protein phosphatase 1 regulatory subunit 12A isoform X1 [K06270]
  RAP1B (110570611): ras-related protein Rap-1b [K07836]
  COL6A6 (110570657): collagen alpha-6(VI) chain [K06238]
  110570658: collagen alpha-4(VI) chain-like [K06238]
  COL6A5 (110570750): collagen alpha-5(VI) chain [K06238]
  PIK3CB (110570825): phosphatidylinositol 4,5-bisphosphate 3-kinase catalytic subunit beta isoform [K00922; EC 2.7.1.153]
  COL6A3 (110570948): collagen alpha-3(VI) chain [K06238]
  COL6A1 (110571035): collagen alpha-1(VI) chain [K06238]
  110571294: LOW QUALITY PROTEIN: transforming protein RhoA-like [K04513]
  CAPN2 (110571384): calpain-2 catalytic subunit isoform X2 [K03853; EC 3.4.22.53]
  ELK1 (110571415): ETS domain-containing protein Elk-1 isoform X1 [K04375]
  PGF (110571448): placenta growth factor isoform X2 [K16859]
  AKT1 (110571694): RAC-alpha serine/threonine-protein kinase [K04456; EC 2.7.11.1]
  ACTN1 (110571716): alpha-actinin-1 [K05699]
  PDGFA (110571958): platelet-derived growth factor subunit A isoform X1 [K04359]
  RAC1 (110571993): ras-related C3 botulinum toxin substrate 1 isoform X1 [K04392]
  ACTB (110572001): actin, cytoplasmic 1 [K05692]
  RASGRF1 (110572341): ras-specific guanine nucleotide-releasing factor 1 [K04349]
  IGF1R (110572370): insulin-like growth factor 1 receptor [K05087; EC 2.7.10.1]
  RAC3 (110572418): ras-related C3 botulinum toxin substrate 3 [K07861]
  ACTG1 (110572558): actin, cytoplasmic 2 [K05692]
  110572597: myosin regulatory light chain 12A-like [K12757]
  GRB2 (110572604): growth factor receptor-bound protein 2 [K04364]
  VEGFD (110572650): vascular endothelial growth factor D [K05449]
  110572663: LOW QUALITY PROTEIN: ras-related C3 botulinum toxin substrate 1-like [K04392]
  VASP (110572770): vasodilator-stimulated phosphoprotein isoform X1 [K06274]
  ARHGAP35 (110572924): rho GTPase-activating protein 35 [K05732]
  ITGA2B (110573267): integrin alpha-IIb isoform X1 [K06476]
  THBS3 (110573481): thrombospondin-3 isoform X1 [K04659]
  SHC1 (110573574): SHC-transforming protein 1 isoform X1 [K06279]
  PRKCG (110573626): protein kinase C gamma type [K19663; EC 2.7.11.13]
  TNR (110573994): tenascin-R isoform X1 [K06252]
  PPP1R12B (110574078): protein phosphatase 1 regulatory subunit 12B isoform X1 [K12329]
  LAMB3 (110574097): laminin subunit beta-3 isoform X1 [K06244]
  LAMC2 (110574114): laminin subunit gamma-2 isoform X1 [K06246]
  AKT3 (110574156): RAC-gamma serine/threonine-protein kinase [K04456; EC 2.7.11.1]
  LAMC1 (110574201): laminin subunit gamma-1 [K05635]
  TNN (110574213): tenascin-N [K06252]
  RELN (110574240): reelin isoform X1 [K06249; EC 3.4.21.-]
  LAMB1 (110574287): laminin subunit beta-1 [K05636]
  LAMB4 (110574288): LOW QUALITY PROTEIN: laminin subunit beta-4 [K06245]
  COL4A4 (110574310): collagen alpha-4(IV) chain [K06237]
  COL4A3 (110574312): collagen alpha-3(IV) chain [K06237]
  COMP (110574410): cartilage oligomeric matrix protein [K04659]
  FLNA (110574483): filamin-A isoform X1 [K04437]
  PIK3R2 (110574558): phosphatidylinositol 3-kinase regulatory subunit beta isoform X1 [K02649]
  110575009: phosphoinositide-3-kinase regulatory subunit alpha/beta/delta [K02649]
  JUN (110575086): transcription factor AP-1 isoform X1 [K04448]
  PIK3CD (110575119): phosphatidylinositol 4,5-bisphosphate 3-kinase catalytic subunit delta isoform isoform X1 [K00922; EC 2.7.1.153]
  CDC42 (110575167): cell division control protein 42 homolog isoform X1 [K04393]
  COL9A2 (110575423): collagen alpha-2(IX) chain [K08131]
  EGF (110575510): pro-epidermal growth factor isoform X1 [K04357]
  VEGFB (110575938): vascular endothelial growth factor B isoform X1 [K16858]
  BAD (110575945): bcl2-associated agonist of cell death isoform X1 [K02158]
  PPP1CA (110576035): serine/threonine-protein phosphatase PP1-alpha catalytic subunit isoform X1 [K06269; EC 3.1.3.16]
  CCND1 (110576391): G1/S-specific cyclin-D1 [K04503]
  ILK (110576525): integrin-linked protein kinase isoform X1 [K06272; EC 2.7.11.1]
  PARVA (110576574): alpha-parvin [K06275]
  ITGB1 (110576795): integrin beta-1 isoform X2 [K05719]
  110576827: myosin regulatory light chain 12B [K12757]
  110576828: myosin regulatory light polypeptide 9 [K12757]
  ROCK1 (110576837): rho-associated protein kinase 1 [K04514; EC 2.7.11.39]
  LAMA3 (110576845): LOW QUALITY PROTEIN: laminin subunit alpha-3 [K06240]
  LAMA1 (110576957): LOW QUALITY PROTEIN: laminin subunit alpha-1 [K05637]
  110577050: cell division control protein 42 homolog [K04393]
  BCL2 (110577152): apoptosis regulator Bcl-2 isoform X1 [K02161]
  PAK3 (110577274): serine/threonine-protein kinase PAK 3 [K05733; EC 2.7.11.1]
  XIAP (110577355): E3 ubiquitin-protein ligase XIAP isoform X1 [K04725; EC 2.3.2.27]
  ITGB7 (110577390): integrin beta-7 isoform X1 [K06590]
  ITGA5 (110577463): integrin alpha-5 [K06484]
  PRKCB (110577506): protein kinase C beta type [K19662; EC 2.7.11.13]
  RHOA (110577553): transforming protein RhoA [K04513]
  LAMB2 (110577559): laminin subunit beta-2 [K06243]
  ITGA7 (110577746): integrin alpha-7 isoform X1 [K06583]
  IGF1 (110578055): insulin-like growth factor I isoform X1 [K05459]
  RAC2 (110578113): ras-related C3 botulinum toxin substrate 2 [K07860]
  PDGFB (110578163): platelet-derived growth factor subunit B isoform X1 [K17386]
  PARVB (110578277): beta-parvin [K06275]
  PARVG (110578278): gamma-parvin [K06275]
  MAPK1 (110578336): mitogen-activated protein kinase 1 isoform X1 [K04371; EC 2.7.11.24]
  CRKL (110578344): crk-like protein isoform X1 [K04438]
  ITGA10 (110578563): integrin alpha-10 isoform X1 [K06586]
  PIP5K1A (110578587): phosphatidylinositol 4-phosphate 5-kinase type-1 alpha isoform X1 [K00889; EC 2.7.1.68]
  PTK2 (110579255): focal adhesion kinase 1 isoform X6 [K05725; EC 2.7.10.2]
  PAK5 (110579436): serine/threonine-protein kinase PAK 5 [K05736; EC 2.7.11.1]
  MYLK2 (110579470): myosin light chain kinase 2, skeletal/cardiac muscle [K00907; EC 2.7.11.18]
  SRC (110579592): proto-oncogene tyrosine-protein kinase Src [K05704; EC 2.7.10.2]
  MYL9 (110579699): myosin regulatory light polypeptide 9 isoform X1 [K12755]
  COL1A2 (110579928): collagen alpha-2(I) chain [K06236]
  ITGB8 (110580084): integrin beta-8 [K06591]
  HGF (110580160): hepatocyte growth factor isoform X1 [K05460]
  FLT4 (110580280): vascular endothelial growth factor receptor 3 [K05097; EC 2.7.10.1]
  MAPK9 (110580283): LOW QUALITY PROTEIN: mitogen-activated protein kinase 9 [K04440; EC 2.7.11.24]
  RAP1A (110580572): ras-related protein Rap-1A [K04353]
  VAV3 (110580662): guanine nucleotide exchange factor VAV3 [K05730]
  VWF (110580753): von Willebrand factor [K03900]
  CCND2 (110580853): G1/S-specific cyclin-D2 [K10151]
  EMP1 (110580973): epithelial membrane protein 1 [K26255]
  TNC (110581363): tenascin [K06252]
  RAPGEF1 (110581425): rap guanine nucleotide exchange factor 1 [K06277]
  TLN1 (110581482): talin-1 [K06271]
  LAMC3 (110581544): laminin subunit gamma-3 [K06247]
  VAV2 (110581631): guanine nucleotide exchange factor VAV2 [K05730]
  ITGB4 (110581886): integrin beta-4 [K06525]
  VEGFA (110581991): vascular endothelial growth factor A isoform X1 [K05448]
  CCND3 (110582036): G1/S-specific cyclin-D3 isoform X1 [K10152]
  COL9A1 (110582103): collagen alpha-1(IX) chain [K08131]
  HRAS (110582206): GTPase HRas isoform X1 [K02833]
  PIK3CA (110582352): phosphatidylinositol 4,5-bisphosphate 3-kinase catalytic subunit alpha isoform [K00922; EC 2.7.1.153]
  PAK2 (110582355): serine/threonine-protein kinase PAK 2 [K04410; EC 2.7.11.1]
  ITGB5 (110582565): integrin beta-5 isoform X1 [K06588]
  MYLK (110582708): LOW QUALITY PROTEIN: myosin light chain kinase, smooth muscle [K00907; EC 2.7.11.18]
  GSK3B (110582720): glycogen synthase kinase-3 beta isoform X1 [K03083; EC 2.7.11.26]
  ZYX (110582747): zyxin [K06273]
  BRAF (110582758): serine/threonine-protein kinase B-raf isoform X1 [K04365; EC 2.7.11.1]
  THBS2 (110583019): thrombospondin-2 [K04659]
  LAMA2 (110583252): laminin subunit alpha-2 [K05637]
  FYN (110583670): tyrosine-protein kinase Fyn isoform X1 [K05703; EC 2.7.10.2]
  LAMA4 (110583696): laminin subunit alpha-4 isoform X1 [K06241]
  ITGA11 (110583735): integrin alpha-11 [K06587]
  TLN2 (110583812): talin-2 isoform X1 [K06271]
  SHC4 (110584023): SHC-transforming protein 4 [K17449]
  MAP2K1 (110584045): dual specificity mitogen-activated protein kinase kinase 1 [K04368; EC 2.7.12.2]
  VEGFC (110584200): vascular endothelial growth factor C [K05449]
  PIP5K1B (110584282): phosphatidylinositol 4-phosphate 5-kinase type-1 beta [K00889; EC 2.7.1.68]
  SHC3 (110584374): SHC-transforming protein 3 [K17448]
  COL6A2 (110584443): collagen alpha-2(VI) chain [K06238]
  FLNB (110584758): filamin-B isoform X1 [K27392]
  CAV3 (110584860): caveolin-3 [K12959]
  RAF1 (110584928): RAF proto-oncogene serine/threonine-protein kinase isoform X2 [K04366; EC 2.7.11.1]
  ARHGAP5 (110585136): rho GTPase-activating protein 5 isoform X1 [K13709]
  ITGA1 (110585214): integrin alpha-1 [K06480]
  PAK6 (110585240): serine/threonine-protein kinase PAK 6 [K05735; EC 2.7.11.1]
  THBS1 (110585587): thrombospondin-1 [K16857]
  COL4A1 (110585841): collagen alpha-1(IV) chain [K06237]
  COL4A2 (110585858): collagen alpha-2(IV) chain [K06237]
  BIRC3 (110586349): baculoviral IAP repeat-containing protein 3 isoform X1 [K16060]
  BIRC2 (110586350): baculoviral IAP repeat-containing protein 2 [K16060]
  PDGFD (110586385): platelet-derived growth factor D isoform X1 [K05450]
  ITGA8 (110586470): integrin alpha-8 isoform X1 [K06584]
  PDGFRB (110586749): platelet-derived growth factor receptor beta isoform X1 [K05089; EC 2.7.10.1]
  MYLK4 (110586782): myosin light chain kinase family member 4 [K00907; EC 2.7.11.18]
  TNXB (110586907): tenascin-X [K06252]
  SOS1 (110587156): son of sevenless homolog 1 isoform X1 [K03099]
  110587287: myosin regulatory light chain 12B-like isoform X1 [K12757]
  ROCK2 (110587399): rho-associated protein kinase 2 [K17388; EC 2.7.11.39]
  PPP1CB (110587585): serine/threonine-protein phosphatase PP1-beta catalytic subunit [K06269; EC 3.1.3.16]
  PDPK1 (110587808): 3-phosphoinositide-dependent protein kinase 1 [K06276; EC 2.7.11.1]
  EMP2 (110587954): epithelial membrane protein 2 [K26256]
  MYL2 (110588228): myosin regulatory light chain 2, ventricular/cardiac muscle isoform isoform X1 [K10351]
  PPP1CC (110588340): serine/threonine-protein phosphatase PP1-gamma catalytic subunit isoform X1 [K06269; EC 3.1.3.16]
  PDGFC (110588527): platelet-derived growth factor C [K05450]
  MET (110588887): hepatocyte growth factor receptor [K05099; EC 2.7.10.1]
  CAV2 (110588903): caveolin-2 isoform X1 [K12958]
  CAV1 (110588982): caveolin-1 isoform X1 [K06278]
  THBS4 (110589275): thrombospondin-4 isoform X1 [K04659]
  VCL (110589609): vinculin isoform X2 [K05700]
  MAPK8 (110589690): mitogen-activated protein kinase 8 isoform X1 [K04440; EC 2.7.11.24]
  MAPK3 (110589825): mitogen-activated protein kinase 3 [K04371; EC 2.7.11.24]
  MYL11 (110589851): myosin regulatory light chain 2, skeletal muscle isoform isoform X1 [K12758]
  MYL10 (110589911): myosin regulatory light chain 10 [K12756]
  ITGA2 (110589982): integrin alpha-2 [K06481]
  PAK4 (110590081): serine/threonine-protein kinase PAK 4 isoform X1 [K05734; EC 2.7.11.1]
  AKT2 (110590250): RAC-beta serine/threonine-protein kinase [K04456; EC 2.7.11.1]
  ACTN4 (110590342): alpha-actinin-4 isoform X2 [K05699]
  SOS2 (110590530): son of sevenless homolog 2 isoform X1 [K03099]
  KDR (110590753): vascular endothelial growth factor receptor 2 [K05098; EC 2.7.10.1]
  PDGFRA (110590873): platelet-derived growth factor receptor alpha [K04363; EC 2.7.10.1]
  PIK3R1 (110591287): phosphatidylinositol 3-kinase regulatory subunit alpha isoform X1 [K02649]
  DIAPH1 (110591296): protein diaphanous homolog 1 [K05740]
  MAPK10 (110591392): mitogen-activated protein kinase 10 isoform X1 [K04440; EC 2.7.11.24]
  SPP1 (110591433): osteopontin isoform X2 [K06250]
  IBSP (110591437): integrin binding sialoprotein [K06253]
  ITGB6 (110591806): integrin beta-6 isoform X1 [K06589]
  BCAR1 (110591950): breast cancer anti-estrogen resistance protein 1 [K05726]
  ITGA4 (110592014): integrin alpha-4 [K06483]
  ITGA6 (110592022): integrin alpha-6 isoform X2 [K06485]
  FN1 (110592312): fibronectin isoform X1 [K05717]
  ITGAV (110592349): integrin alpha-V isoform X2 [K06487]
  PXN (110592586): paxillin isoform X1 [K05760]
  MYL7 (110592602): myosin regulatory light chain 2, atrial isoform isoform X1 [K12754]
  EGFR (110592687): epidermal growth factor receptor isoform X1 [K04361; EC 2.7.10.1]
  DOCK1 (110592745): dedicator of cytokinesis protein 1 [K13708]
  ITGA3 (110592861): integrin alpha-3 [K06482]
  CRK (110592943): adapter molecule crk isoform X1 [K04438]
  VTN (110592960): vitronectin [K06251]
  COL1A1 (110593078): collagen alpha-1(I) chain [K06236]
  ERBB2 (110593180): receptor tyrosine-protein kinase erbB-2 isoform X5 [K05083; EC 2.7.10.1]
  CHAD (110593282): chondroadherin [K06248]
  PAK1 (110593463): serine/threonine-protein kinase PAK 1 [K04409; EC 2.7.11.1]
  COL2A1 (110593502): collagen alpha-1(II) chain isoform X1 [K19719]
  MYLK3 (110593623): myosin light chain kinase 3 [K00907; EC 2.7.11.18]
  PIP5K1C (110594070): phosphatidylinositol 4-phosphate 5-kinase type-1 gamma [K00889; EC 2.7.1.68]
  SHC2 (110594105): SHC-transforming protein 2 [K17447]
  VAV1 (110594122): proto-oncogene vav isoform X1 [K05730]
  123323805: GTPase HRas-like [K02833]
  123325993: cell division control protein 42 homolog [K04393]

Compounds on the reference map, across all species:
1-Phosphatidyl-D-myo-inositol 4,5-bisphosphate; Phosphatidylinositol-3,4,5-trisphosphate

Related pathways:
  MAPK signaling pathway; Cytokine-cytokine receptor interaction; Phosphatidylinositol signaling system; Cell cycle; PI3K-Akt signaling pathway; Wnt signaling pathway; ECM-receptor interaction; Regulation of actin cytoskeleton
